Myo-inositol biosynthesis in Aspergillus welwitschiae

Class: Polyol metabolism. Proteins placed by automatic annotation (unreviewed entries).

Sub-pathway: myo-inositol from D-glucose 6-phosphate
Step 1 of 2: inositol-3-phosphate synthase (EC 5.5.1.4). Genes: BDQ94DRAFT_9169 (A0A3F3Q8A9)
  D-glucose 6-phosphate = 1D-myo-inositol 3-phosphate [RHEA:10716]
Step 2 of 2: inositol-phosphate phosphatase (EC 3.1.3.25). Genes: BDQ94DRAFT_113492 (A0A3F3PKN2), BDQ94DRAFT_162005 (A0A3F3PRF1)
  a myo-inositol phosphate + H2O = myo-inositol + phosphate [RHEA:24056]
